D-ribose degradation in Drosophila grimshawi

Class: Carbohydrate metabolism. Proteins placed by automatic annotation (unreviewed entries).

Sub-pathway: D-ribose 5-phosphate from beta-D-ribopyranose
Step 2 of 2: ribokinase (EC 2.7.1.15). Genes: Dgri\GH12089 (Dgri_GH12089, B4JK94), Dgri\GH13082 (Dgri_GH13082, B4JR11)
  D-ribose + ATP = D-ribose 5-phosphate + ADP + H(+) [RHEA:13697]
